Organism: Bos taurus
Source: TargetScanHuman 8.0
Method: default predictions from seed matches in 3' UTRs; a lower score predicts stronger repression; sites lie in this species' sequence aligned to the human 3' UTR, and genes are matched by the human symbol

Cumulative weighted context++ score -0.4 or lower (8):
- BRK1 (BRICK1 subunit of SCAR/WAVE actin nucleating complex)
- MTHFD2 (methylenetetrahydrofolate dehydrogenase (NADP+ dependent) 2, methenyltetrahydrofolate cyclohydrolase)
- ST6GALNAC3 (ST6 N-acetylgalactosaminide alpha-2,6-sialyltransferase 3)
- SERPINB10 (serpin family B member 10)
- NAA50 (N-alpha-acetyltransferase 50, NatE catalytic subunit)
- RP11-366L20.2
- IL22RA2 (interleukin 22 receptor subunit alpha 2)
- GRSF1 (G-rich RNA sequence binding factor 1)

Score from -0.4 to -0.2 (19):
PIP4K2B, ARMC10, NETO1, SETD3, SOX4, PABIR1, RAD54B, PTEN, UBE2N, ADAM10, LEF1, TENT5A, SLC25A33, QSER1, IGF1, STAG1, CCND2, PDGFC, EIF4E

Score weaker than -0.2, or not scored (60):
FYCO1 USP46 THBS2 SORL1 C19orf26 ROCK1 UBE2F AMER1 XPO5 CHEK1 ETV5 PLPP3 STRN ARK2C TFRC QTMAN MEGF9 PIP5K1A MMP16 HTRA2 PAPPA FOXP2 TWIST1 SPATA2 PABPN1
ZNFX1 FBXO28 TPT1 NOVA2 UBXN7 LRRC40 PDE7A HLF KPNA3 COL7A1 C17orf85 FIGN ING2 VAPB TNRC6B TAOK1 CCDC120 CUL3 WDR7 NDNF SETD9 CBX5 LIN7A DCAF12 STXBP5
LSM12 LMNB2 NFIC PPARGC1B ZSWIM5 MEX3A GRAMD1B DLGAP4 GNPTAB PROX1

microRNA family: miR-1251 (seed CUCUAGC)
Members: bta-miR-1251 ACUCUAGCUGCCAAAGGCGCU
